Gluconeogenesis in Agromyces binzhouensis

Class: Carbohydrate biosynthesis. Proteins placed by automatic annotation (unreviewed entries).

Member: phosphoenolpyruvate carboxykinase (GTP) (EC 4.1.1.32). Genes: pckG (ESO86_06865, A0A4Q2JQN8)
  oxaloacetate + GTP = phosphoenolpyruvate + GDP + CO2 [RHEA:10388]
Member: fructose-bisphosphatase (EC 3.1.3.11). Genes: glpX (ESO86_12660, A0A4Q2JIQ5)
  beta-D-fructose 1,6-bisphosphate + H2O = beta-D-fructose 6-phosphate + phosphate [RHEA:11064]
Member: pyruvate, water dikinase (EC 2.7.9.2). Genes: ESO86_17830 (A0A4Q2J7E1), ESO86_02540 (A0A4Q2JXA2), ESO86_01545 (A0A4Q2JXY0)
  pyruvate + ATP + H2O = phosphoenolpyruvate + AMP + phosphate + 2 H(+) [RHEA:11364]
Member: glucose-6-phosphate isomerase (EC 5.3.1.9). Genes: pgi (ESO86_04550, A0A4Q2JNW5)
  alpha-D-glucose 6-phosphate = beta-D-fructose 6-phosphate [RHEA:11816]
Member: triose-phosphate isomerase (EC 5.3.1.1). Genes: tpiA (ESO86_00900, A0A4V1QTF8)
  D-glyceraldehyde 3-phosphate = dihydroxyacetone phosphate [RHEA:18585]
Member: pyruvate carboxylase (EC 6.4.1.1). Genes: ESO86_06310 (A0A4Q2JK51)
  hydrogencarbonate + pyruvate + ATP = oxaloacetate + ADP + phosphate + H(+) [RHEA:20844]
Other members. Genes: ESO86_12655 (A0A4Q2JHH4)
